Lipopolysaccharide biosynthesis in Alkalihalobacillus alcalophilus ATCC 27647 = CGMCC 1.3604

Class: Bacterial outer membrane biogenesis. Proteins placed by automatic annotation (unreviewed entries).

Member: 3-deoxy-8-phosphooctulonate synthase (EC 2.5.1.55). Genes: kdsA (BALCAV_0213530, A0A094XDP8)
  D-arabinose 5-phosphate + phosphoenolpyruvate + H2O = 3-deoxy-alpha-D-manno-2-octulosonate-8-phosphate + phosphate [RHEA:14053]
